# Propanoate metabolism - Microbacterium betulae
KEGG pathway mbet00640
Organism: Microbacterium betulae (Prokaryotes > Bacteria > Actinomycetota > Microbacterium)
Projected from a reference pathway through KEGG orthologs, so not all of it need apply to this organism.
Class: Metabolism > Carbohydrate metabolism

Reactions
  Propanoyl-CoA <=> Propenoyl-CoA. Propanoyl-CoA + Oxygen <=> Propenoyl-CoA + Hydrogen peroxide (R12356, EC 1.3.3.6). Catalysed by acyl-CoA oxidase: N8K70_14935.
  3-Oxopropanoate => Acetyl-CoA. 3-Oxopropanoate + CoA + NAD+ <=> Acetyl-CoA + CO2 + NADH + H+ (R00705, EC 1.2.1.18, 1.2.1.27). Catalysed by malonate-semialdehyde dehydrogenase (acetylating) / methylmalonate-semialdehyde dehydrogenase: N8K70_14200.
  3-Oxopropanoate => Acetyl-CoA. 3-Oxopropanoate + CoA + NADP+ <=> Acetyl-CoA + CO2 + NADPH + H+ (R00706, EC 1.2.1.18). Catalysed by malonate-semialdehyde dehydrogenase (acetylating) / methylmalonate-semialdehyde dehydrogenase: N8K70_14200.
  Propanoyl-CoA => (S)-Methylmalonyl-CoA. ATP + Propanoyl-CoA + HCO3- <=> ADP + Orthophosphate + (S)-Methylmalonyl-CoA (R01859, EC 6.4.1.3). Catalysed by acetyl-CoA/propionyl-CoA/long-chain acyl-CoA carboxylase, biotin carboxylase, biotin carboxyl carrier protein: N8K70_05610; propionyl-CoA/long-chain acyl-CoA carboxylase carboxyl transferase subunit: N8K70_05645.
  Oxaloacetate + Propanoyl-CoA <=> 2-Methylcitrate. 2-Methylcitrate + CoA <=> Propanoyl-CoA + Oxaloacetate + H2O (R00931, EC 2.3.3.5). Catalysed by 2-methylcitrate synthase: N8K70_13870.
  2-Methylcitrate => (Z)-But-2-ene-1,2,3-tricarboxylate. 2-Methylcitrate <=> (Z)-But-2-ene-1,2,3-tricarboxylate + H2O (R04424, EC 4.2.1.79). Catalysed by 2-methylcitrate dehydratase: N8K70_09615, N8K70_13860.
  (Z)-But-2-ene-1,2,3-tricarboxylate <=> (2S,3R)-3-Hydroxybutane-1,2,3-tricarboxylate. (2S,3R)-3-Hydroxybutane-1,2,3-tricarboxylate <=> (Z)-But-2-ene-1,2,3-tricarboxylate + H2O (R04425, EC 4.2.1.99). Catalysed by aconitate hydratase A / 2-methylisocitrate dehydratase: acnA (N8K70_07620).
  (2S,3R)-3-Hydroxybutane-1,2,3-tricarboxylate <=> Succinate. (2S,3R)-3-Hydroxybutane-1,2,3-tricarboxylate <=> Pyruvate + Succinate (R00409, EC 4.1.3.30). Catalysed by isocitrate/methylisocitrate lyase: aceA (N8K70_03175); methylisocitrate lyase: prpB (N8K70_13865).
  Propanoyl-CoA <=> Propionyladenylate. Propionyladenylate + CoA <=> AMP + Propanoyl-CoA (R00926, EC 6.2.1.1). Catalysed by acetyl-CoA synthetase: acs (N8K70_05245), acs (N8K70_10295), N8K70_16410.
  Propionyladenylate <=> Propanoate. ATP + Propanoate <=> Diphosphate + Propionyladenylate (R01354, EC 6.2.1.1). Catalysed by acetyl-CoA synthetase: acs, N8K70_16410.
  Propanoyl phosphate <=> Propanoyl-CoA. Propanoyl-CoA + Orthophosphate <=> Propanoyl phosphate + CoA (R00921, EC 2.3.1.8). Catalysed by phosphate acetyltransferase: pta (N8K70_05095).
  2-Oxobutanoate <=> Propanoyl-CoA. 2-Oxobutanoate + CoA <=> Propanoyl-CoA + Formate (R06987, EC 2.3.1.54). Catalysed by formate C-acetyltransferase: pflB (N8K70_14295).
  Thiamin diphosphate + 2-Oxobutanoate => 2-(alpha-Hydroxypropyl)thiamine diphosphate. 2-Oxobutanoate + Thiamin diphosphate <=> 2-(alpha-Hydroxypropyl)thiamine diphosphate + CO2 (R10996, EC 1.2.4.4). Catalysed by 2-oxoisovalerate dehydrogenase E1 component subunit alpha: N8K70_16405; 2-oxoisovalerate dehydrogenase E1 component subunit beta: N8K70_16400.
  2-(alpha-Hydroxypropyl)thiamine diphosphate + Enzyme N6-(lipoyl)lysine <=> Enzyme N6-(S-propyldihydrolipoyl)lysine + Thiamin diphosphate (R10997, EC 1.2.4.4). Catalysed by 2-oxoisovalerate dehydrogenase E1 component subunit alpha: N8K70_16405; 2-oxoisovalerate dehydrogenase E1 component subunit beta: N8K70_16400.
  Enzyme N6-(S-propyldihydrolipoyl)lysine => Enzyme N6-(dihydrolipoyl)lysine + Propanoyl-CoA. Propanoyl-CoA + Enzyme N6-(dihydrolipoyl)lysine <=> CoA + Enzyme N6-(S-propyldihydrolipoyl)lysine (R10998, EC 2.3.1.168). Catalysed by 2-oxoisovalerate dehydrogenase E2 component (dihydrolipoyl transacylase): N8K70_16395.
  Enzyme N6-(dihydrolipoyl)lysine => Enzyme N6-(lipoyl)lysine. Enzyme N6-(dihydrolipoyl)lysine + NAD+ <=> Enzyme N6-(lipoyl)lysine + NADH + H+ (R07618, EC 1.8.1.4). Catalysed by dihydrolipoyl dehydrogenase: lpdA (N8K70_07530), lpdA (N8K70_10760).
  Propanoate <=> Propanoyl phosphate. ATP + Propanoate <=> ADP + Propanoyl phosphate (R01353, EC 2.7.2.1). Catalysed by acetate kinase: N8K70_05100.
  Propenoyl-CoA => Propanoyl-CoA. Propanoyl-CoA + NADP+ <=> Propenoyl-CoA + NADPH + H+ (R00919, EC 1.3.1.-). Catalysed by acrylyl-CoA reductase (NADPH): N8K70_14335.
  beta-Alanine <=> 3-Oxopropanoate. beta-Alanine + 2-Oxoglutarate <=> 3-Oxopropanoate + L-Glutamate (R00908, EC 2.6.1.19). Catalysed by 4-aminobutyrate aminotransferase / (S)-3-amino-2-methylpropionate transaminase / 5-aminovalerate transaminase: gabT (N8K70_03070).
  Acetyl-CoA => Malonyl-CoA. ATP + Acetyl-CoA + HCO3- <=> ADP + Orthophosphate + Malonyl-CoA (R00742, EC 6.4.1.2). Catalysed by acetyl-CoA carboxylase, biotin carboxylase subunit: N8K70_16270; acetyl-CoA carboxylase biotin carboxyl carrier protein: N8K70_16275; acetyl-CoA/propionyl-CoA/long-chain acyl-CoA carboxylase, biotin carboxylase, biotin carboxyl carrier protein: N8K70_05610.
  (S)-Methylmalonate semialdehyde => Propanoyl-CoA. (S)-Methylmalonate semialdehyde + CoA + NAD+ <=> Propanoyl-CoA + CO2 + NADH + H+ (R00935, EC 1.2.1.27). Catalysed by malonate-semialdehyde dehydrogenase (acetylating) / methylmalonate-semialdehyde dehydrogenase: N8K70_14200.
  Succinate <=> Succinyl-CoA. ATP + Succinate + CoA <=> ADP + Orthophosphate + Succinyl-CoA (R00405, EC 6.2.1.5). Catalysed by succinyl-CoA synthetase alpha subunit: sucD (N8K70_04730); succinyl-CoA synthetase beta subunit: sucC (N8K70_04725).
  2-Hydroxybutanoic acid <=> 2-Oxobutanoate. 2-Hydroxybutanoic acid + NAD+ <=> 2-Oxobutanoate + NADH + H+ (R01000, EC 1.1.1.27). Catalysed by L-lactate dehydrogenase: N8K70_14045.

Modules complete in this genome
  Methylcitrate cycle (M00982)
